Pathway: Benzoate degradation - Rhodococcus aetherivorans
KEGG pathway rav00362
Organism: Rhodococcus aetherivorans (Prokaryotes > Bacteria > Actinomycetota > Rhodococcus)
Genes are placed on KEGG's reference pathway by orthology. The organism may not use every step.
Class: Metabolism > Xenobiotics biodegradation and metabolism

## Catechol meta-cleavage, catechol => acetyl-CoA / 4-methylcatechol => propanoyl-CoA (module M00569, complete in this genome)
Step 1: Catechol => 2-Hydroxymuconate semialdehyde. Catechol + Oxygen <=> 2-Hydroxymuconate semialdehyde (R00816, EC 1.13.11.2). Catalysed by catechol 2,3-dioxygenase: AAT18_00625.
Step 2: 2-Hydroxymuconate semialdehyde => 2-Hydroxymuconate. 2-Hydroxymuconate semialdehyde + NAD+ + H2O <=> 2-Hydroxymuconate + NADH + H+ (R02762, EC 1.2.1.85). Catalysed by aminomuconate-semialdehyde/2-hydroxymuconate-6-semialdehyde dehydrogenase: AAT18_08160.
Step 3: 2-Hydroxymuconate <=> gamma-Oxalocrotonate (R03966, EC 5.3.2.6). Catalysed by 4-oxalocrotonate tautomerase: AAT18_14925.
Step 4: gamma-Oxalocrotonate => 2-Hydroxy-2,4-pentadienoate. gamma-Oxalocrotonate <=> 2-Hydroxy-2,4-pentadienoate + CO2 (R02602, EC 4.1.1.77). Catalysed by 2-oxo-3-hexenedioate decarboxylase: AAT18_08105.
  Alternative to steps 2-4: 2-Hydroxymuconate semialdehyde => 2-Hydroxy-2,4-pentadienoate. 2-Hydroxy-2,4-pentadienoate + Formate <=> 2-Hydroxymuconate semialdehyde + H2O (R02604, EC 3.7.1.9). Catalysed by 2-hydroxymuconate-semialdehyde hydrolase: AAT18_00600.
Step 5: 2-Hydroxy-2,4-pentadienoate => 4-Hydroxy-2-oxopentanoate. 2-Hydroxy-2,4-pentadienoate + H2O <=> 4-Hydroxy-2-oxopentanoate (R02601, EC 4.2.1.80). Catalysed by 2-keto-4-pentenoate hydratase: AAT18_03890, AAT18_08100, AAT18_09210, AAT18_09395, AAT18_22080.
Step 6: 4-Hydroxy-2-oxopentanoate => Pyruvate + Acetaldehyde. Acetaldehyde + Pyruvate <=> 4-Hydroxy-2-oxopentanoate (R00750, EC 4.1.3.39). Catalysed by 4-hydroxy 2-oxovalerate aldolase: AAT18_03900, AAT18_08165, AAT18_09385, AAT18_22070.
Step 7: Acetaldehyde <=> Acetyl-CoA. Acetaldehyde + CoA + NAD+ <=> Acetyl-CoA + NADH + H+ (R00228, EC 1.2.1.10). Catalysed by acetaldehyde dehydrogenase: AAT18_03895, AAT18_08170, AAT18_09390, AAT18_22075.
Step 8: New starting compound: 4-Methylcatechol => 2-Hydroxy-5-methyl-cis,cis-muconic semialdehyde. 4-Methylcatechol + Oxygen <=> 2-Hydroxy-5-methyl-cis,cis-muconic semialdehyde (R05295, EC 1.13.11.2). Catalysed by catechol 2,3-dioxygenase: AAT18_00625.
Step 9: 2-Hydroxy-5-methyl-cis,cis-muconic semialdehyde => 2-Hydroxy-5-methyl-cis,cis-muconate. 2-Hydroxy-5-methyl-cis,cis-muconic semialdehyde + NAD+ + H2O <=> 2-Hydroxy-5-methyl-cis,cis-muconate + NADH + H+ (R05353, EC 1.2.1.85). Catalysed by aminomuconate-semialdehyde/2-hydroxymuconate-6-semialdehyde dehydrogenase: AAT18_08160.
Step 10: 2-Hydroxy-5-methyl-cis,cis-muconate <=> 2-Oxo-5-methyl-cis-muconate (R05389, EC 5.3.2.6). Catalysed by 4-oxalocrotonate tautomerase: AAT18_14925.
Step 11: 2-Oxo-5-methyl-cis-muconate => 2-Hydroxy-cis-hex-2,4-dienoate. 2-Oxo-5-methyl-cis-muconate <=> 2-Hydroxy-cis-hex-2,4-dienoate + CO2 (R05374, EC 4.1.1.77). Catalysed by 2-oxo-3-hexenedioate decarboxylase: AAT18_08105.
  Alternative to steps 9-11: 2-Hydroxy-5-methyl-cis,cis-muconic semialdehyde => 2-Hydroxy-cis-hex-2,4-dienoate. 2-Hydroxy-5-methyl-cis,cis-muconic semialdehyde + H2O <=> Formate + 2-Hydroxy-cis-hex-2,4-dienoate (R05865, EC 3.7.1.9). Catalysed by 2-hydroxymuconate-semialdehyde hydrolase: AAT18_00600.
Step 12: 2-Hydroxy-cis-hex-2,4-dienoate => 4-Hydroxy-2-oxohexanoic acid. Reaction R05864. No gene is listed for this step.
Step 13: 4-Hydroxy-2-oxohexanoic acid => Pyruvate + Propanal. Reaction R05298. No gene is listed for this step.
Step 14: Propanal => Propanoyl-CoA. Reaction R09097. No gene is listed for this step.

## Catechol ortho-cleavage, catechol => 3-oxoadipate (module M00568, complete in this genome)
Step 1: Catechol => cis,cis-Muconate. Catechol + Oxygen <=> cis,cis-Muconate (R00817, EC 1.13.11.1). Catalysed by catechol 1,2-dioxygenase: AAT18_20185, AAT18_24390.
Step 2: cis,cis-Muconate <=> (S)-5-Oxo-2,5-dihydrofuran-2-acetate (R06989, EC 5.5.1.1). Catalysed by muconate cycloisomerase: AAT18_24385.
Step 3: (S)-5-Oxo-2,5-dihydrofuran-2-acetate <=> 2-Oxo-2,3-dihydrofuran-5-acetate (R06990, EC 5.3.3.4). Catalysed by muconolactone D-isomerase: AAT18_24380.
Step 4: 2-Oxo-2,3-dihydrofuran-5-acetate => 3-Oxoadipate. 2-Oxo-2,3-dihydrofuran-5-acetate + H2O <=> 3-Oxoadipate (R02991, EC 3.1.1.24). Catalysed by 3-oxoadipate enol-lactonase: AAT18_15205; 3-oxoadipate enol-lactonase / 4-carboxymuconolactone decarboxylase: AAT18_24240.

## Benzoate degradation, cyclohexanecarboxylic acid =>pimeloyl-CoA (module M00540, partly present)
Step 1: Cyclohexane-1-carboxylate => Cyclohexane-1-carbonyl-CoA. Reaction R05620. No gene is listed for this step.
Step 2: Cyclohexane-1-carbonyl-CoA => Cyclohex-1-ene-1-carbonyl-CoA. Cyclohexane-1-carbonyl-CoA + Acceptor <=> Cyclohex-1-ene-1-carbonyl-CoA + Reduced acceptor (R05619, EC 1.3.-.-). Catalysed by cyclohexanecarboxyl-CoA dehydrogenase: AAT18_08920.
Step 3: Cyclohex-1-ene-1-carbonyl-CoA => 2-Hydroxycyclohexane-1-carbonyl-CoA. Reaction R05600. No gene is listed for this step.
Step 4: 2-Hydroxycyclohexane-1-carbonyl-CoA => 2-Oxocyclohexane-1-carbonyl-CoA. 2-Hydroxycyclohexane-1-carbonyl-CoA + NAD+ <=> 2-Oxocyclohexane-1-carbonyl-CoA + NADH + H+ (R05582, EC 1.1.1.-). Catalysed by 2-hydroxycyclohexanecarboxyl-CoA dehydrogenase: AAT18_06450.
Step 5: 2-Oxocyclohexane-1-carbonyl-CoA => Pimeloyl-CoA. 2-Oxocyclohexane-1-carbonyl-CoA + H2O <=> Pimeloyl-CoA (R05592, EC 3.1.2.-). Catalysed by 2-ketocyclohexanecarboxyl-CoA hydrolase: AAT18_06455.

## Further reactions
  Cyclohexane-1-carboxylate => trans-4-Hydroxycyclohexanecarboxylate. Cyclohexane-1-carboxylate + 2 Reduced ferredoxin + Oxygen + 2 H+ <=> trans-4-Hydroxycyclohexanecarboxylate + 2 Oxidized ferredoxin + H2O (R13327, EC 1.14.15.40). Catalysed by 3-phenylpropionate/trans-cinnamate dioxygenase ferredoxin reductase component: AAT18_02390, AAT18_08815, AAT18_09350, AAT18_10875, AAT18_22460, AAT18_24605.
  Benzene-1,2,4-triol => 3-Hydroxy-cis,cis-muconate. Benzene-1,2,4-triol + Oxygen <=> 3-Hydroxy-cis,cis-muconate (R04061, EC 1.13.11.37). Catalysed by hydroxyquinol 1,2-dioxygenase: AAT18_09305, AAT18_21120.
  2-Maleylacetate => 3-Oxoadipate. 3-Oxoadipate + NAD+ <=> 2-Maleylacetate + NADH + H+ (R02988, EC 1.3.1.32). Catalysed by maleylacetate reductase: AAT18_07130, AAT18_09310.
  3-Oxoadipyl-CoA => Succinyl-CoA + Acetyl-CoA. Succinyl-CoA + Acetyl-CoA <=> CoA + 3-Oxoadipyl-CoA (R00829, EC 2.3.1.16). Catalysed by acetyl-CoA acyltransferase: AAT18_00970, AAT18_02090, AAT18_02200, AAT18_04045, AAT18_04125, AAT18_09990, AAT18_12305, AAT18_21960, AAT18_24850, AAT18_25210.
  2-Maleylacetate => 3-Oxoadipate. 3-Oxoadipate + NADP+ <=> 2-Maleylacetate + NADPH + H+ (R02989, EC 1.3.1.32). Catalysed by maleylacetate reductase: AAT18_07130, AAT18_09310.
  3,4-Dihydroxybenzoate => 3-Carboxy-cis,cis-muconate. 3,4-Dihydroxybenzoate + Oxygen <=> 3-Carboxy-cis,cis-muconate (R01631, EC 1.13.11.3). Catalysed by protocatechuate 3,4-dioxygenase, alpha subunit: AAT18_11320, AAT18_24230; protocatechuate 3,4-dioxygenase, beta subunit: AAT18_24225.
  3-Carboxy-cis,cis-muconate => 2-Carboxy-2,5-dihydro-5-oxofuran-2-acetate. 2-Carboxy-2,5-dihydro-5-oxofuran-2-acetate <=> 3-Carboxy-cis,cis-muconate (R03307, EC 5.5.1.2). Catalysed by 3-carboxy-cis,cis-muconate cycloisomerase: AAT18_24235.
  2-Carboxy-2,5-dihydro-5-oxofuran-2-acetate <=> 2-Oxo-2,3-dihydrofuran-5-acetate. 2-Carboxy-2,5-dihydro-5-oxofuran-2-acetate <=> 2-Oxo-2,3-dihydrofuran-5-acetate + CO2 (R03470, EC 4.1.1.44). Catalysed by 4-carboxymuconolactone decarboxylase: AAT18_05415, AAT18_07760; 3-oxoadipate enol-lactonase / 4-carboxymuconolactone decarboxylase: AAT18_24240.
  4-Hydroxybenzoate <=> 3,4-Dihydroxybenzoate. 4-Hydroxybenzoate + Oxygen + NADPH + H+ <=> 3,4-Dihydroxybenzoate + NADP+ + H2O (R01298, EC 1.14.13.2). Catalysed by p-hydroxybenzoate 3-monooxygenase: AAT18_25280.
  Pimeloyl-CoA => 6-Carboxyhex-2-enoyl-CoA. Pimeloyl-CoA + NAD+ <=> 6-Carboxyhex-2-enoyl-CoA + NADH + H+ (R05311, EC 1.3.1.62). Catalysed by pimeloyl-CoA dehydrogenase large subunit: AAT18_26140; pimeloyl-CoA dehydrogenase small subunit: AAT18_26135.
  3-Hydroxypimeloyl-CoA => 3-Oxopimeloyl-CoA. 3-Hydroxypimeloyl-CoA + NAD+ <=> 3-Oxopimeloyl-CoA + NADH + H+ (R05305, EC 1.1.1.35). Catalysed by 3-hydroxyacyl-CoA dehydrogenase / enoyl-CoA hydratase / 3-hydroxybutyryl-CoA epimerase: AAT18_02445, AAT18_05480.
  3-Oxopimeloyl-CoA => Glutaryl-CoA. 3-Oxopimeloyl-CoA + CoA <=> Glutaryl-CoA + Acetyl-CoA (R05586, EC 2.3.1.16). Catalysed by acetyl-CoA acyltransferase: AAT18_00970, AAT18_02090, AAT18_02200, AAT18_04045, AAT18_04125, AAT18_09990, AAT18_12305, AAT18_21960, AAT18_24850, AAT18_25210.
  Glutaryl-CoA => Crotonoyl-CoA. Glutaryl-CoA + Electron-transferring flavoprotein <=> Crotonoyl-CoA + Reduced electron-transferring flavoprotein + CO2 (R02488, EC 1.3.8.6). Catalysed by glutaryl-CoA dehydrogenase: AAT18_06440, AAT18_26290.
  Crotonoyl-CoA => (S)-3-Hydroxybutanoyl-CoA. (S)-3-Hydroxybutanoyl-CoA <=> Crotonoyl-CoA + H2O (R03026, EC 4.2.1.17). Catalysed by enoyl-CoA hydratase: AAT18_10050, AAT18_16540; 3-hydroxyacyl-CoA dehydrogenase / enoyl-CoA hydratase / 3-hydroxybutyryl-CoA epimerase: AAT18_02445, AAT18_05480.
  (S)-3-Hydroxybutanoyl-CoA => Acetoacetyl-CoA. (S)-3-Hydroxybutanoyl-CoA + NADP+ <=> Acetoacetyl-CoA + NADPH + H+ (R01976, EC 1.1.1.157). Catalysed by 3-hydroxybutyryl-CoA dehydrogenase: AAT18_06465, AAT18_19760, AAT18_23320, AAT18_23775.
  Acetoacetyl-CoA => Acetyl-CoA. 2 Acetyl-CoA <=> CoA + Acetoacetyl-CoA (R00238, EC 2.3.1.16, 2.3.1.9). Catalysed by acetyl-CoA C-acetyltransferase: AAT18_04045, AAT18_04125, AAT18_21960, AAT18_02440, AAT18_04160, AAT18_04395, AAT18_05525, AAT18_07225, AAT18_09780, AAT18_10295, AAT18_22420, AAT18_24070, AAT18_24250, AAT18_24985, AAT18_25025, AAT18_25185, AAT18_26160; acetyl-CoA acyltransferase: AAT18_00970, AAT18_02090, AAT18_02200, AAT18_04045, AAT18_04125, AAT18_09990, AAT18_12305, AAT18_21960, AAT18_24850, AAT18_25210.
  4-Methoxybenzoate => 4-Hydroxybenzoate. 4-Methoxybenzoate + Reduced acceptor + Oxygen <=> 4-Hydroxybenzoate + Formaldehyde + Acceptor + H2O (R01306, EC 1.14.99.15). Catalysed by 4-methoxybenzoate monooxygenase (O-demethylating): AAT18_16735.
  3-Hydroxybenzoate => 2,5-Dihydroxybenzoate. 3-Hydroxybenzoate + Oxygen + NADH + H+ <=> 2,5-Dihydroxybenzoate + NAD+ + H2O (R02589, EC 1.14.13.24). Catalysed by 3-hydroxybenzoate 6-monooxygenase: AAT18_09000.
  3-Sulfocatechol => 2-Hydroxymuconate. 3-Sulfocatechol + Oxygen + H2O <=> 2-Hydroxymuconate + Sulfite (R07795, EC 1.13.11.2). Catalysed by catechol 2,3-dioxygenase: AAT18_00625.
  Benzoate => (1R,6S)-1,6-Dihydroxycyclohexa-2,4-diene-1-carboxylate. Benzoate + NADH + H+ + Oxygen <=> (1R,6S)-1,6-Dihydroxycyclohexa-2,4-diene-1-carboxylate + NAD+ (R05621, EC 1.14.12.10). Catalysed by benzoate/toluate 1,2-dioxygenase subunit alpha: AAT18_24435; benzoate/toluate 1,2-dioxygenase subunit beta: AAT18_24440; benzoate/toluate 1,2-dioxygenase reductase component: AAT18_24445.
  (1R,6S)-1,6-Dihydroxycyclohexa-2,4-diene-1-carboxylate => Catechol. (1R,6S)-1,6-Dihydroxycyclohexa-2,4-diene-1-carboxylate + NAD+ <=> Catechol + NADH + CO2 + H+ (R00813, EC 1.3.1.25). Catalysed by dihydroxycyclohexadiene carboxylate dehydrogenase: benD (AAT18_24450).
  Benzoate => (1R,6S)-1,6-Dihydroxycyclohexa-2,4-diene-1-carboxylate. Benzoate + NADPH + H+ + Oxygen <=> (1R,6S)-1,6-Dihydroxycyclohexa-2,4-diene-1-carboxylate + NADP+ (R05622, EC 1.14.12.10). Catalysed by benzoate/toluate 1,2-dioxygenase subunit alpha: AAT18_24435; benzoate/toluate 1,2-dioxygenase subunit beta: AAT18_24440; benzoate/toluate 1,2-dioxygenase reductase component: AAT18_24445.

## Modules complete in this genome
  Benzoate degradation, benzoate => catechol / methylbenzoate => methylcatechol (M00551)
  Catechol ortho-cleavage, catechol => 3-oxoadipate (M00568)
  Catechol meta-cleavage, catechol => acetyl-CoA / 4-methylcatechol => propanoyl-CoA (M00569)
